EMBL GEMs Haematospirillum jordaniae H5569: Glycine and Serine Metabolism
Organism: Haematospirillum jordaniae H5569
8 reactions and 8 genes.
The model file names no subsystems; reactions are grouped by the subsystem or pathway that their identifiers have in BiGG, VMH, KEGG or MetaCyc, so a group may be only a fragment of its pathway.

1. D-serine dehydrogenase (DSERDHr)
   NADP+ + D-Serine ⇌ 2-Aminomalonate semialdehyde + H+ + NADPH  (cytosol)
   Genes: AY555_RS10520

2. L-serine dehydrogenase (LSERDHr), EC 1.1.1.276
   NADP+ + L-Serine ⇌ 2-Aminomalonate semialdehyde + H+ + NADPH  (cytosol)
   Genes: AY555_RS00530 or AY555_RS10520

3. Phosphoglycerate dehydrogenase (PGCD), EC 1.1.1.95
   3-Phospho-D-glycerate + NAD+ → 3-Phosphohydroxypyruvate + H+ + NADH  (cytosol)
   Genes: serA

4. Phosphoserine transaminase (PSERT), EC 2.6.1.52
   3-Phosphohydroxypyruvate + L-Glutamate → 2-Oxoglutarate + O-Phospho-L-serine  (cytosol)
   Genes: AY555_RS09205

5. Phosphoserine phosphatase (L-serine) (PSP_L), EC 3.1.3.3
   H2O + O-Phospho-L-serine → Phosphate + L-Serine  (cytosol)
   Genes: serB

6. Glycine hydroxymethyltransferase, reversible (GHMT2r), EC 2.1.2.1
   L-Serine + 5,6,7,8-Tetrahydrofolate ⇌ Glycine + H2O + 5,10-Methylenetetrahydrofolate  (cytosol)
   Genes: glyA

7. Glycine C-acetyltransferase (GLYAT), EC 2.3.1.37
   Acetyl-CoA + Glycine ⇌ L-2-Amino-3-oxobutanoate + CoA  (cytosol)

8. L-serine deaminase (SERD_L), EC 4.3.1.19
   L-Serine → Ammonium + Pyruvate  (cytosol)
   Genes: AY555_RS00345 or WP_066132626.1

Genes: AY555_RS10520, glyA, AY555_RS00530, serA, AY555_RS09205, serB, AY555_RS00345, WP_066132626.1